Organism: Varunaivibrio sulfuroxidans. Proteins placed by automatic annotation (unreviewed entries).

Sub-pathway: 2-oxobutanoate from pyruvate
Step 1 of 3: (R)-citramalate synthase (EC 2.3.3.21). Genes: EDD55_11061 (A0A4R3J5I9)
  pyruvate + acetyl-CoA + H2O = (3R)-citramalate + CoA + H(+) [RHEA:19045]

Sub-pathway: L-isoleucine from 2-oxobutanoate
Step 1 of 4: acetolactate synthase (EC 2.2.1.6). Genes: EDD55_109146 (A0A4R3J6L4), EDD55_109145 (A0A4R3J7U2)
  2 pyruvate + H(+) = (2S)-2-acetolactate + CO2 [RHEA:25249]
Step 2 of 4: ketol-acid reductoisomerase (NADP(+)) (EC 1.1.1.86); ketol-acid reductoisomerase [NAD(P)(+)] (EC 1.1.1.383). Genes: ilvC (EDD55_109147, A0A4R3J6L6)
  (2R)-2,3-dihydroxy-3-methylbutanoate + NADP(+) = (2S)-2-acetolactate + NADPH + H(+) [RHEA:22068]
  (2R,3R)-2,3-dihydroxy-3-methylpentanoate + NADP(+) = (S)-2-ethyl-2-hydroxy-3-oxobutanoate + NADPH + H(+) [RHEA:13493]
Step 3 of 4: dihydroxy-acid dehydratase (EC 4.2.1.9). Genes: ilvD (EDD55_108134, A0A4R3J7G6)
  (2R,3R)-2,3-dihydroxy-3-methylpentanoate = (S)-3-methyl-2-oxopentanoate + H2O [RHEA:27694]
  (2R)-2,3-dihydroxy-3-methylbutanoate = 3-methyl-2-oxobutanoate + H2O [RHEA:24809]
Step 4 of 4: branched-chain-amino-acid transaminase (EC 2.6.1.42). Genes: ilvE (EDD55_10948, A0A4R3J4Z9)
  L-leucine + 2-oxoglutarate = 4-methyl-2-oxopentanoate + L-glutamate [RHEA:18321]
  L-valine + 2-oxoglutarate = 3-methyl-2-oxobutanoate + L-glutamate [RHEA:24813]
  L-isoleucine + 2-oxoglutarate = (S)-3-methyl-2-oxopentanoate + L-glutamate [RHEA:24801]

Pathway: L-isoleucine biosynthesis (amino-acid biosynthesis) in Varunaivibrio sulfuroxidans.
